A KEGG organism pathway
Organism: Phocoena sinus (vaquita) (Eukaryotes > Animals > Mammals > Artiodactyla)
Genes are placed on KEGG's reference pathway by orthology. The organism may not use every step.

[Interactions and regulation (reference wiring, genes placed by orthology)]
* GRM7 activates GNAI3 group (GNAI3, GNAI1, GNAI2, GNB1, GNB2, GNB3, GNB4, GNB5, GNG2, GNG3, GNG4, GNG5, GNG7, GNG8, GNG10, GNG11, GNG12, GNG13, GNGT1, GNGT2, 116744142 [GNAO], 116743126 [GNG5], 116763781 [GNG5], 116744006 [GNG10]).
* GNAI3 group activates KCNJ3.
* GNAI3 group inhibits ADCY1 group (ADCY1, ADCY2, ADCY3, ADCY4, ADCY5, ADCY6, ADCY7, ADCY8, ADCY9) and CACNA1A.
* ADCY1 group activates 3',5'-Cyclic AMP.
* 3',5'-Cyclic AMP activates PRKACA/PRKACB.
* KCNJ3 inhibits CACNA1A.
* LZTS3 binds SHANK1/SHANK2/SHANK3.
* SHANK1/SHANK2/SHANK3 binds HOMER2/HOMER3/HOMER1.
* HOMER2/HOMER3/HOMER1 binds HOMER2/HOMER3/HOMER1.
* HOMER2/HOMER3/HOMER1 binds GRM1/GRM5.
* GRM1/GRM5 activates GRIN1 group (GRIN1, GRIN2A, GRIN2B, GRIN2C, GRIN2D, GRIN3A, GRIN3B), TRPC1, GNAQ and GNAS/116740990 [GNAS].
* GRM1/GRM5 binds HOMER2/HOMER3/HOMER1.
* GRM1/GRM5 binds NCDN.
* GRIN1 group binds DLG4.
* DLG4 binds DLGAP1.
* DLGAP1 binds SHANK1/SHANK2/SHANK3.
* GNAS/116740990 [GNAS] activates ADCY1 group.
* ADCY1 group activates L-Glutamine.
* L-Glutamine activates PRKACA/PRKACB.
* GNAQ activates PLCB1 group (PLCB1, PLCB4, PLCB2, PLCB3).
* PLCB1 group activates D-myo-Inositol 1,4,5-trisphosphate and Diacylglycerol.
* Diacylglycerol activates PRKCA/PRKCB/PRKCG.
* PRKCA/PRKCB/PRKCG activates PLA2G4D group (PLA2G4D, PLA2G4E, PLA2G4F, PLA2G4A, 116747819 [PLA2G4]), PLD2/PLD1 and MAPK1/MAPK3.
* D-myo-Inositol 1,4,5-trisphosphate activates ITPR1/ITPR2/ITPR3.
* HOMER2/HOMER3/HOMER1 binds ITPR1/ITPR2/ITPR3.
* PPP3CB group (PPP3CB, PPP3CA, PPP3CC, PPP3R2, PPP3R1) activates GRM1/GRM5.
* L-Glutamate activates GRM5, GRM3, GRM4/GRM8, GRM2/GRM3, GRIK1 group (GRIK1, GRIK2, GRIK3, GRIK4, GRIK5), GRIA1 group (GRIA1, GRIA2, GRIA3, GRIA4), GRIN1 group, GRM1/GRM5, GRM4/GRM6 and GRM7/GRM8.
* GRM2/GRM3 activates GNAI3 group and GRK3/GRK2.
* GRM4/GRM8 activates GNAI3 group.
* GRM2/GRM3 activates GNAI1 group (GNAI3, GNAI1, GNAI2, 116744142 [GNAO]).
* GNAI1 group inhibits ADCY1 group.
* GRM7/GRM8 activates GNAI1 group.
* GRM4/GRM6 activates GNAI1 group.
* Calcium cation activates PRKCA/PRKCB/PRKCG.

[Genes]
* GRK3 (116738732): LOW QUALITY PROTEIN: beta-adrenergic receptor kinase 2 [K00910; EC 2.7.11.15]
* GRK2 (116757833): beta-adrenergic receptor kinase 1 isoform X1 [K00910; EC 2.7.11.15]
* PLD2 (116746315): phospholipase D2 isoform X1 [K01115; EC 3.1.4.4]
* PLD1 (116753650): phospholipase D1 isoform X1 [K01115; EC 3.1.4.4]
* GLS (116757190): glutaminase kidney isoform, mitochondrial isoform X1 [K01425; EC 3.5.1.2]
* GLS2 (116760953): glutaminase liver isoform, mitochondrial isoform X1 [K01425; EC 3.5.1.2]
* GLUL (116752767): glutamine synthetase isoform X1 [K01915; EC 6.3.1.2]
* PRKCA (116745476): protein kinase C alpha type [K02677; EC 2.7.11.13]
* CACNA1A (116751638): voltage-dependent P/Q-type calcium channel subunit alpha-1A [K04344]
* PRKACA (116751566): cAMP-dependent protein kinase catalytic subunit alpha [K04345; EC 2.7.11.11]
* PRKACB (116754197): cAMP-dependent protein kinase catalytic subunit beta isoform X1 [K04345; EC 2.7.11.11]
* GNG12 (116756875): guanine nucleotide-binding protein G(I)/G(S)/G(O) subunit gamma-12 [K04347]
* PPP3CB (116741444): serine/threonine-protein phosphatase 2B catalytic subunit beta isoform isoform X1 [K04348; EC 3.1.3.16]
* PPP3CA (116753887): serine/threonine-protein phosphatase 2B catalytic subunit alpha isoform isoform X1 [K04348; EC 3.1.3.16]
* PPP3CC (116755228): serine/threonine-protein phosphatase 2B catalytic subunit gamma isoform isoform X1 [K04348; EC 3.1.3.16]
* MAPK1 (116738910): mitogen-activated protein kinase 1 [K04371; EC 2.7.11.24]
* MAPK3 (116740620): mitogen-activated protein kinase 3 isoform X1 [K04371; EC 2.7.11.24]
* 116744142: guanine nucleotide-binding protein G(o) subunit alpha [K04534]
* GNB1 (116764574): guanine nucleotide-binding protein G(I)/G(S)/G(T) subunit beta-1 [K04536]
* GNB2 (116739605): LOW QUALITY PROTEIN: guanine nucleotide-binding protein G(I)/G(S)/G(T) subunit beta-2 [K04537]
* GNB4 (116753308): guanine nucleotide-binding protein subunit beta-4 isoform X1 [K04538]
* GNB5 (116748817): guanine nucleotide-binding protein subunit beta-5 isoform X1 [K04539]
* GNG3 (116758798): guanine nucleotide-binding protein G(I)/G(S)/G(O) subunit gamma-3 [K04540]
* GNG4 (116742043): guanine nucleotide-binding protein G(I)/G(S)/G(O) subunit gamma-4 [K04541]
* 116743126: guanine nucleotide-binding protein G(I)\/G(S)\/G(O) subunit gamma-5-like [K04542]
* GNG5 (116753058): guanine nucleotide-binding protein G(I)/G(S)/G(O) subunit gamma-5 [K04542]
* 116763781: guanine nucleotide-binding protein G(I)\/G(S)\/G(O) subunit gamma-5-like [K04542]
* GNG7 (116752047): guanine nucleotide-binding protein G(I)/G(S)/G(O) subunit gamma-7 [K04543]
* GNG8 (116743417): guanine nucleotide-binding protein G(I)/G(S)/G(O) subunit gamma-8 [K04544]
* 116744006: guanine nucleotide-binding protein G(I)\/G(S)\/G(O) subunit gamma-10-like [K04545]
* GNG10 (116755457): guanine nucleotide-binding protein G(I)/G(S)/G(O) subunit gamma-10 [K04545]
* GNG11 (116759883): guanine nucleotide-binding protein G(I)/G(S)/G(O) subunit gamma-11 isoform X1 [K04546]
* GNG13 (116740969): guanine nucleotide-binding protein G(I)/G(S)/G(O) subunit gamma-13 [K04547]
* GNGT1 (116759589): guanine nucleotide-binding protein G(T) subunit gamma-T1 [K04548]
* GNGT2 (116745853): guanine nucleotide-binding protein G(I)/G(S)/G(O) subunit gamma-T2 [K04549]
* GRM1 (116763496): metabotropic glutamate receptor 1 isoform X1 [K04603]
* GRM5 (116757903): metabotropic glutamate receptor 5 isoform X1 [K04604]
* GRM2 (116761580): metabotropic glutamate receptor 2 [K04605]
* GRM3 (116759432): metabotropic glutamate receptor 3 [K04606]
* GRM4 (116762108): metabotropic glutamate receptor 4 isoform X1 [K04607]
* GRM6 (116751413): metabotropic glutamate receptor 6 [K04608]
* GRM7 (116762610): LOW QUALITY PROTEIN: metabotropic glutamate receptor 7 [K04609]
* GRM8 (116759854): metabotropic glutamate receptor 8 isoform X1 [K04610]
* GNAI3 (116749946): guanine nucleotide-binding protein G(i) subunit alpha [K04630]
* GNAI1 (116759318): guanine nucleotide-binding protein G(i) subunit alpha-1 [K04630]
* GNAI2 (116761812): guanine nucleotide-binding protein G(i) subunit alpha-2 isoform X1 [K04630]
* GNAS (116740988): guanine nucleotide-binding protein G(s) subunit alpha isoforms XLas isoform X1 [K04632]
* 116740990: neuroendocrine secretory protein 55-like [K04632]
* GNAQ (116755414): guanine nucleotide-binding protein G(q) subunit alpha [K04634]
* CACNA1C (116760103): LOW QUALITY PROTEIN: voltage-dependent L-type calcium channel subunit alpha-1C [K04850]
* CACNA1D (116762723): voltage-dependent L-type calcium channel subunit alpha-1D isoform X1 [K04851]
* ITPR1 (116761601): inositol 1,4,5-trisphosphate receptor type 1 isoform X1 [K04958]
* ITPR2 (116760890): inositol 1,4,5-trisphosphate receptor type 2 isoform X1 [K04959]
* ITPR3 (116761675): inositol 1,4,5-trisphosphate receptor type 3 isoform X1 [K04960]
* TRPC1 (116753495): LOW QUALITY PROTEIN: short transient receptor potential channel 1 [K04964]
* KCNJ3 (116756285): G protein-activated inward rectifier potassium channel 1 [K04997]
* GRIA1 (116751165): glutamate receptor 1 isoform X1 [K05197]
* GRIA2 (116754193): glutamate receptor 2 isoform X1 [K05198]
* GRIA3 (116747908): glutamate receptor 3 [K05199]
* GRIA4 (116757796): glutamate receptor 4 isoform X1 [K05200]
* GRIK1 (116752996): glutamate receptor ionotropic, kainate 1 isoform X1 [K05201]
* GRIK2 (116763443): glutamate receptor ionotropic, kainate 2 isoform X1 [K05202]
* GRIK3 (116757741): glutamate receptor ionotropic, kainate 3 isoform X1 [K05203]
* GRIK4 (116757932): glutamate receptor ionotropic, kainate 4 [K05204]
* GRIK5 (116744407): glutamate receptor ionotropic, kainate 5 isoform X1 [K05205]
* GRIN1 (116755534): glutamate receptor ionotropic, NMDA 1 isoform X1 [K05208]
* GRIN2A (116740277): glutamate receptor ionotropic, NMDA 2A isoform X1 [K05209]
* GRIN2B (116760570): glutamate receptor ionotropic, NMDA 2B [K05210]
* GRIN2C (116746356): glutamate receptor ionotropic, NMDA 2C [K05211]
* GRIN2D (116744167): glutamate receptor ionotropic, NMDA 2D [K05212]
* GRIN3A (116754946): glutamate receptor ionotropic, NMDA 3A [K05213]
* GRIN3B (116750651): LOW QUALITY PROTEIN: glutamate receptor ionotropic, NMDA 3B [K05214]
* SLC1A1 (116755943): solute carrier family 1 (neuronal/epithelial high affinity glutamate transporter), member 1 [K05612]
* SLC1A2 (116757924): solute carrier family 1 (glial high affinity glutamate transporter), member 2 [K05613]
* SLC1A3 (116752212): excitatory amino acid transporter 1 [K05614]
* SLC1A6 (116752150): solute carrier family 1 (high affinity glutamate/aspartate transporter), member 6 [K05617]
* SLC1A7 (116757936): solute carrier family 1 (glutamate transporter), member 7 [K05618]
* PLCB1 (116740640): LOW QUALITY PROTEIN: 1-phosphatidylinositol 4,5-bisphosphate phosphodiesterase beta-1 [K05858; EC 3.1.4.11]
* PLCB4 (116740954): 1-phosphatidylinositol 4,5-bisphosphate phosphodiesterase beta-4 [K05858; EC 3.1.4.11]
* PLCB2 (116749106): 1-phosphatidylinositol 4,5-bisphosphate phosphodiesterase beta-2 isoform X1 [K05858; EC 3.1.4.11]
* PLCB3 (116758215): 1-phosphatidylinositol 4,5-bisphosphate phosphodiesterase beta-3 [K05858; EC 3.1.4.11]
* PPP3R2 (116755488): LOW QUALITY PROTEIN: calcineurin subunit B type 2 [K06268]
* PPP3R1 (116764139): calcineurin subunit B type 1 [K06268]
* GNB3 (116760197): guanine nucleotide-binding protein G(I)/G(S)/G(T) subunit beta-3 [K07825]
* GNG2 (116748861): guanine nucleotide-binding protein G(I)/G(S)/G(O) subunit gamma-2 isoform X1 [K07826]
* ADCY1 (116759445): adenylate cyclase type 1 [K08041; EC 4.6.1.1]
* ADCY2 (116752275): adenylate cyclase type 2 [K08042; EC 4.6.1.1]
* ADCY3 (116764233): adenylate cyclase type 3 isoform X1 [K08043; EC 4.6.1.1]
* ADCY4 (116749116): adenylate cyclase type 4 isoform X1 [K08044; EC 4.6.1.1]
* ADCY5 (116753224): adenylate cyclase type 5 [K08045; EC 4.6.1.1]
* ADCY6 (116760787): adenylate cyclase type 6 isoform X1 [K08046; EC 4.6.1.1]
* ADCY7 (116744731): adenylate cyclase type 7 [K08047; EC 4.6.1.1]
* ADCY8 (116742406): adenylate cyclase type 8 [K08048; EC 4.6.1.1]
* ADCY9 (116740403): adenylate cyclase type 9 [K08049; EC 4.6.1.1]
* DLG4 (116745053): discs large protein 4 [K11828]
* SLC17A7 (116744204): MFS transporter, ACS family, solute carrier family 17 (sodium-dependent inorganic phosphate cotransporter), member 6/7/8 [K12302]
* SLC17A6 (116758062): MFS transporter, ACS family, solute carrier family 17 (sodium-dependent inorganic phosphate cotransporter), member 6/7/8 [K12302]
* SLC17A8 (116760759): MFS transporter, ACS family, solute carrier family 17 (sodium-dependent inorganic phosphate cotransporter), member 6/7/8 [K12302]
* SLC38A3 (116762801): solute carrier family 38 (sodium-coupled neutral amino acid transporter), member 3 [K13576]
* SLC38A2 (116760992): solute carrier family 38 (sodium-coupled neutral amino acid transporter), member 2 [K14207]
* SLC38A1 (116760993): solute carrier family 38 (sodium-coupled neutral amino acid transporter), member 1 [K14990]
* DLGAP1 (116738954): disks large-associated protein 1 isoform X1 [K15008]
* SHANK1 (116743741): SH3 and multiple ankyrin repeat domains protein [K15009]
* SHANK2 (116757401): SH3 and multiple ankyrin repeat domains protein [K15009]
* SHANK3 (116760483): SH3 and multiple ankyrin repeat domains protein [K15009]
* HOMER2 (116749918): homer [K15010]
* HOMER3 (116750742): homer [K15010]
* HOMER1 (116751877): homer [K15010]
* 116747819: cytosolic phospholipase A2 beta isoform X1 [K16342; EC 3.1.1.4]
* PLA2G4D (116748581): cytosolic phospholipase A2 delta [K16342; EC 3.1.1.4]
* PLA2G4E (116748582): cytosolic phospholipase A2 epsilon [K16342; EC 3.1.1.4]
* PLA2G4F (116749989): cytosolic phospholipase A2 zeta isoform X1 [K16342; EC 3.1.1.4]
* PLA2G4A (116760110): cytosolic phospholipase A2 isoform X1 [K16342; EC 3.1.1.4]
* PRKCB (116739537): protein kinase C beta type isoform X1 [K19662; EC 2.7.11.13]
* PRKCG (116743766): protein kinase C gamma type [K19663; EC 2.7.11.13]
* LZTS3 (116739687): leucine zipper putative tumor suppressor 3 [K26472]
* NCDN (116753323): neurochondrin [K27819]

This pathway is Glutamatergic synapse - Phocoena sinus (vaquita).
KEGG pathway psiu04724
Class: Organismal Systems > Nervous system

Glutamate is the major excitatory neurotransmitter in the mammalian central nervous system(CNS). Glutamate is packaged into synaptic vesicles in the presynaptic terminal. Once released into the synaptic cleft, glutamate acts on postsynaptic ionotropic glutamate receptors (iGluRs) to mediate fast excitatory synaptic transmission. Glutamate can also act on metabotropic glutamate receptors (mGluRs) and exert a variety of modulatory effects through their coupling to G proteins and the subsequent recruitment of second messenger systems. Presynaptically localized Group II and Group III mGluRs are thought to represent the classical inhibitory autoreceptor mechanism that suppresses excess glutamate release. After its action on these receptors, glutamate can be removed from the synaptic cleft by EAATs located either on the presynaptic terminal, neighboring glial cells, or the postsynaptic neuron. In glia, glutamate is converted to glutamine, which is then transported back to the presynaptic terminal and converted back to glutamate.
